Pathway: Pyrimidine metabolism - Methanobrevibacter sp. YE315
KEGG pathway meye00240
Organism: Methanobrevibacter sp. YE315 (Prokaryotes > Archaea > Methanobacteriota > Methanobrevibacter)
Genes are placed on KEGG's reference pathway by orthology. The organism may not use every step.
Class: Metabolism > Nucleotide metabolism

## De novo pyrimidine biosynthesis, glutamine (+ PRPP) => UMP (module M00051, complete in this genome)
1) L-Glutamine => Carbamoyl phosphate. 2 ATP + L-Glutamine + HCO3- + H2O <=> 2 ADP + Orthophosphate + L-Glutamate + Carbamoyl phosphate (R00575, EC 6.3.5.5). Catalysed by carbamoyl-phosphate synthase large subunit: TL18_02400; carbamoyl-phosphate synthase small subunit: TL18_02395.
2) Carbamoyl phosphate => N-Carbamoyl-L-aspartate. Carbamoyl phosphate + L-Aspartate <=> Orthophosphate + N-Carbamoyl-L-aspartate (R01397, EC 2.1.3.2). Catalysed by aspartate carbamoyltransferase catalytic subunit: TL18_00125; aspartate carbamoyltransferase regulatory subunit: TL18_08115.
3) N-Carbamoyl-L-aspartate <=> (S)-Dihydroorotate. (S)-Dihydroorotate + H2O <=> N-Carbamoyl-L-aspartate (R01993, EC 3.5.2.3). Catalysed by dihydroorotase: TL18_09230.
4) (S)-Dihydroorotate <=> Orotate. (S)-Dihydroorotate + NAD+ <=> Orotate + H+ + NADH (R01869, EC 1.3.1.14). Catalysed by dihydroorotate dehydrogenase electron transfer subunit: TL18_09460; dihydroorotate dehydrogenase (NAD+) catalytic subunit: TL18_09465.
5) Orotate + 5-Phospho-alpha-D-ribose 1-diphosphate <=> Orotidine 5'-phosphate. Orotidine 5'-phosphate + Diphosphate <=> Orotate + 5-Phospho-alpha-D-ribose 1-diphosphate (R01870, EC 2.4.2.10). Catalysed by orotate phosphoribosyltransferase: TL18_07775.
6) Orotidine 5'-phosphate => UMP. Orotidine 5'-phosphate <=> UMP + CO2 (R00965, EC 4.1.1.23). Catalysed by orotidine-5'-phosphate decarboxylase: TL18_03990.

## Pyrimidine ribonucleotide biosynthesis, UMP => UDP/UTP,CDP/CTP (module M00052, complete in this genome)
1) UMP <=> UDP. ATP + UMP <=> ADP + UDP (R00158, EC 2.7.4.22). Catalysed by uridylate kinase: TL18_02825.
2) UDP <=> UTP. ATP + UDP <=> ADP + UTP (R00156, EC 2.7.4.6). Catalysed by nucleoside-diphosphate kinase: TL18_06095.
3) UTP => CTP. ATP + UTP + Ammonia <=> ADP + Orthophosphate + CTP (R00571, EC 6.3.4.2). Catalysed by CTP synthase: TL18_05775. Alternatively: ATP + UTP + L-Glutamine + H2O <=> ADP + Orthophosphate + CTP + L-Glutamate (R00573, EC 6.3.4.2). Catalysed by CTP synthase: TL18_05775.
4) CTP <=> CDP. ATP + CDP <=> ADP + CTP (R00570, EC 2.7.4.6). Catalysed by nucleoside-diphosphate kinase: TL18_06095.

## Pyrimidine deoxyribonucleotide biosynthesis, UDP => dTTP (module M00938, partly present)
1) UDP => dUDP. Reaction R02018. No gene is listed for this step.
2) dUDP <=> dUTP. ATP + dUDP <=> ADP + dUTP (R02331, EC 2.7.4.6). Catalysed by nucleoside-diphosphate kinase: TL18_06095.
3) dUTP => dUMP. dUTP + H2O <=> dUMP + Diphosphate (R02100, EC 3.6.1.23). Catalysed by dUTP diphosphatase: TL18_01235.
4) dUMP => dTMP. dUMP + 5,10-Methylenetetrahydrofolate <=> Dihydrofolate + dTMP (R02101, EC 2.1.1.45). Catalysed by thymidylate synthase: TL18_04400.
5) dTMP => dTDP. ATP + dTMP <=> ADP + dTDP (R02094, EC 2.7.4.9). Catalysed by dTMP kinase: TL18_02260, TL18_05425.
6) dTDP <=> dTTP. ATP + dTDP <=> ADP + dTTP (R02093, EC 2.7.4.6). Catalysed by nucleoside-diphosphate kinase: TL18_06095.

## Further reactions
- Uracil => UMP. UMP + Diphosphate <=> Uracil + 5-Phospho-alpha-D-ribose 1-diphosphate (R00966, EC 2.4.2.9). Catalysed by uracil phosphoribosyltransferase: upp (TL18_03545).
- UMP => Uridine. UMP + H2O <=> Uridine + Orthophosphate (R00963, EC 3.1.3.5). Catalysed by 5'/3'-nucleotidase: TL18_04990, TL18_10380.
- dUMP => dUDP. ATP + dUMP <=> ADP + dUDP (R02098, EC 2.7.4.9). Catalysed by dTMP kinase: TL18_02260, TL18_05425.
- dUMP => Deoxyuridine. dUMP + H2O <=> Deoxyuridine + Orthophosphate (R02102, EC 3.1.3.5). Catalysed by 5'/3'-nucleotidase: TL18_04990, TL18_10380.
- dTMP => Thymidine. dTMP + H2O <=> Thymidine + Orthophosphate (R01569, EC 3.1.3.5). Catalysed by 5'/3'-nucleotidase: TL18_04990, TL18_10380.
- UTP => dUTP. UTP + Formate <=> dUTP + CO2 + H2O (R11635, EC 1.1.98.6). Catalysed by ribonucleoside-triphosphate reductase (formate): TL18_00810.
- Cytosine => Uracil. Cytosine + H2O <=> Uracil + Ammonia (R00974, EC 3.5.4.1). Catalysed by cytosine/creatinine deaminase: TL18_00830.
- Cytidine => CMP. ATP + Cytidine <=> ADP + CMP (R00513, EC 2.7.1.213). Catalysed by nucleoside kinase: TL18_00860.
- CMP => Cytidine. CMP + H2O <=> Cytidine + Orthophosphate (R00511, EC 3.1.3.5). Catalysed by 5'/3'-nucleotidase: TL18_04990, TL18_10380.
- CMP <=> CDP. ATP + CMP <=> ADP + CDP (R00512, EC 2.7.4.25). Catalysed by CMP/dCMP kinase: TL18_07355.
- dCDP <=> dCTP. ATP + dCDP <=> ADP + dCTP (R02326, EC 2.7.4.6). Catalysed by nucleoside-diphosphate kinase: TL18_06095.
- dCMP => dUMP. dCMP + H2O <=> dUMP + Ammonia (R01663, EC 3.5.4.12). Catalysed by dCMP deaminase: TL18_10135.
- dCMP => Deoxycytidine. dCMP + H2O <=> Deoxycytidine + Orthophosphate (R01664, EC 3.1.3.5). Catalysed by 5'/3'-nucleotidase: TL18_04990, TL18_10380.
- dCMP <=> dCDP. ATP + dCMP <=> ADP + dCDP (R01665, EC 2.7.4.25). Catalysed by CMP/dCMP kinase: TL18_07355.
- 2'-Deoxy-5-hydroxymethylcytidine-5'-diphosphate => 2'-Deoxy-5-hydroxymethylcytidine-5'-triphosphate. 2'-Deoxy-5-hydroxymethylcytidine-5'-diphosphate + ATP <=> 2'-Deoxy-5-hydroxymethylcytidine-5'-triphosphate + ADP (R00139, EC 2.7.4.6). Catalysed by nucleoside-diphosphate kinase: TL18_06095.
- dCTP => dUTP. dCTP + H2O <=> dUTP + Ammonia (R02325, EC 3.5.4.13). Catalysed by dCTP deaminase: TL18_02905.
- CTP => dCTP. CTP + Formate <=> dCTP + CO2 + H2O (R11636, EC 1.1.98.6). Catalysed by ribonucleoside-triphosphate reductase (formate): TL18_00810.
- 5-Methylcytosine => Thymine. 5-Methylcytosine + H2O <=> Thymine + Ammonia (R01411, EC 3.5.4.1). Catalysed by cytosine/creatinine deaminase: TL18_00830.
- 3'-UMP => Uridine. 3'-UMP + H2O <=> Uridine + Orthophosphate (R01877, EC 3.1.3.6). Catalysed by 5'/3'-nucleotidase: TL18_04990, TL18_10380.
- 3'-CMP => Cytidine. 3'-CMP + H2O <=> Cytidine + Orthophosphate (R02370, EC 3.1.3.6). Catalysed by 5'/3'-nucleotidase: TL18_04990, TL18_10380.

## Modules complete in this genome
- De novo pyrimidine biosynthesis, glutamine (+ PRPP) => UMP (M00051)
- Pyrimidine ribonucleotide biosynthesis, UMP => UDP/UTP,CDP/CTP (M00052)
